Organism: Solanum lycopersicum
Source: LycoCyc Gramene table (computationally predicted pathway/genome database)

Reactions in order:
1. a palmitoyl-[acp] + 2 reduced ferredoxin [iron-sulfur] cluster + dioxygen + 2 H+ => a palmitoleoyl-[acp] + 2 oxidized ferredoxin [iron-sulfur] cluster + 2 H2O (EC 1.14.19.2)
   no enzyme is linked to this step in the database
2. a palmitoleoyl-[acp] + H2O => palmitoleate + a soluble [acyl-carrier protein] + H+ (EC 3.1.2.14; location: periplasm (sensu Gram-negative Bacteria), cytosol)
   enzyme: acyl-ACP thioesterase, encoded by SGN-U573290, SGN-U594858
   enzyme: Oleoyl-acyl carrier protein thioesterase, chloroplastic (Fragment), encoded by SGN-U575263

Genes (3): SGN-U573290, SGN-U594858, SGN-U575263

Pathway name: palmitoleate biosynthesis

Identifier: PWY-5366
Synonyms: palmitoleic acid biosynthesis
Pathway class: Palmitoleate Biosynthesis
Linked pathways: a palmitoyl-[acp] -> palmitate biosynthesis II (bacteria and plants)
Evidence in the reference record: experimental
References: PMID 1455229

Summary (from the reference record of this pathway):
Oleic acid (18:1Δ9) is the most commonly found mono-unsaturated fatty acids in plant oils. However a number of novel mono-unsaturated fatty acid species are naturally accumulated in some plants. Palmitoleic acid (16:1Δ9) composes from 10% to 65% of the seed oil of several species. Palmitoleic acid is derived from 16:0-ACP by an acyl-ACP delta9 desaturase found in milkweed.
